Oxalate degradation in Oxalicibacterium solurbis

Class: Metabolic intermediate degradation. Proteins placed by automatic annotation (unreviewed entries).

Sub-pathway: CO(2) and formate from oxalate
Step 1 of 2: formyl-CoA transferase (EC 2.8.3.16). Genes: frc (GCM10011430_08700, A0A8J3AX10), frc (GCM10011430_26640, A0A8J3AYF3), frc (GCM10011430_26650, A0A8J3B1R1)
  formyl-CoA + oxalate = oxalyl-CoA + formate [RHEA:16545]
